Glutamate metabolism in Bacillus oceanisediminis 2691
Subsystem of EMBL GEMs Bacillus oceanisediminis 2691, a genome-scale metabolic model of Bacillus oceanisediminis 2691. It holds 4 reactions and 5 genes.
The model file names no subsystems; reactions are grouped by the subsystem or pathway that their identifiers have in BiGG, VMH, KEGG or MetaCyc, so a group may be only a fragment of its pathway.

1. Glutaminase, EC 6.3.5.5
   L-Glutamine + H2O -> L-Glutamate + Ammonium  (periplasm)
   Genes: WP_019381626.1

2. Glutamine synthetase, EC 6.3.1.2
   ATP + L-Glutamate + Ammonium -> ADP + L-Glutamine + H+ + Phosphate  (cytosol)
   Genes: WP_009330568.1

3. Glutaminase, EC 6.3.5.5
   L-Glutamine + H2O -> L-Glutamate + Ammonium  (cytosol)
   Genes: WP_019381684.1

4. Glutamate dehydrogenase  NAD, EC 1.4.1.4
   L-Glutamate + H2O + Nicotinamide adenine dinucleotide -> 2-Oxoglutarate + H+ + Nicotinamide adenine dinucleotide - reduced + Ammonium  (cytosol)
   Genes: WP_019380373.1 or WP_033196627.1

Genes: WP_009330568.1, WP_019380373.1, WP_033196627.1, WP_019381684.1, WP_019381626.1